A KEGG organism pathway
Organism: Terrihabitans soli (Prokaryotes > Bacteria > Alphaproteobacteria > Terrihabitans)
Derived from the reference map by orthology, which does not show that the pathway is active here.

[Reaction sequence 1]
Step 1: L-Aspartate => Iminoaspartate. L-Aspartate + Oxygen <=> Iminoaspartate + Hydrogen peroxide (R00481, EC 1.4.3.16). Catalysed by L-aspartate oxidase: nadB (IZ6_16250).
Step 2: Iminoaspartate => Quinolinate. Quinolinate + 2 H2O + Orthophosphate <=> Iminoaspartate + Glycerone phosphate (R04292, EC 2.5.1.72). Catalysed by quinolinate synthase: nadA (IZ6_16260).
Step 3: Quinolinate => Nicotinate D-ribonucleotide. Nicotinate D-ribonucleotide + Diphosphate + CO2 <=> Quinolinate + 5-Phospho-alpha-D-ribose 1-diphosphate (R03348, EC 2.4.2.19). Catalysed by nicotinate-nucleotide pyrophosphorylase (carboxylating): IZ6_16240.
Step 4: Nicotinate D-ribonucleotide <=> Deamino-NAD+. ATP + Nicotinate D-ribonucleotide <=> Diphosphate + Deamino-NAD+ (R03005, EC 2.7.7.18). Catalysed by nicotinate-nucleotide adenylyltransferase: nadD (IZ6_01500).
Step 5: Deamino-NAD+ => NAD+. ATP + Deamino-NAD+ + Ammonia <=> AMP + Diphosphate + NAD+ (R00189, EC 6.3.1.5). Catalysed by NAD+ synthase: nadE (IZ6_11280).

[Further reactions]
* Maleic acid <=> Fumarate (R01087, EC 5.2.1.1). Catalysed by maleate isomerase: IZ6_13930.
* Succinate semialdehyde => Succinate. Succinate semialdehyde + NAD+ + H2O <=> Succinate + NADH + H+ (R00713, EC 1.2.1.16). Catalysed by succinate-semialdehyde dehydrogenase / glutarate-semialdehyde dehydrogenase: IZ6_03320, IZ6_06800, gabD (IZ6_29310).
* Succinate semialdehyde => Succinate. Succinate semialdehyde + NADP+ + H2O <=> Succinate + NADPH + H+ (R00714, EC 1.2.1.16, 1.2.1.79). Catalysed by succinate-semialdehyde dehydrogenase / glutarate-semialdehyde dehydrogenase: IZ6_03320, IZ6_06800, gabD.
* Nicotinate D-ribonucleotide => Nicotinate D-ribonucleoside. Nicotinate D-ribonucleotide + H2O <=> Nicotinate D-ribonucleoside + Orthophosphate (R03346, EC 3.1.3.5). Catalysed by 5'/3'-nucleotidase: surE (IZ6_14470).
* Deamino-NAD+ => Nicotinate D-ribonucleotide. Deamino-NAD+ + H2O <=> AMP + Nicotinate D-ribonucleotide (R03004, EC 3.6.1.9). Catalysed by nucleoside triphosphate diphosphatase: mazG (IZ6_17480).
* NAD+ => Nicotinamide D-ribonucleotide. NAD+ + H2O <=> AMP + Nicotinamide D-ribonucleotide (R00103, EC 3.6.1.9). Catalysed by nucleoside triphosphate diphosphatase: mazG.
* Nicotinamide D-ribonucleotide <=> NAD+. ATP + Nicotinamide D-ribonucleotide <=> Diphosphate + NAD+ (R00137, EC 2.7.7.18). Catalysed by nicotinate-nucleotide adenylyltransferase: nadD.
* NAD+ => NADP+. ATP + NAD+ <=> ADP + NADP+ (R00104, EC 2.7.1.23). Catalysed by NAD+ kinase: nadK (IZ6_20070).
* NAD+ <=> NADP+. NADPH + NAD+ <=> NADP+ + NADH (R00112, EC 1.6.1.1). Catalysed by NAD(P) transhydrogenase: IZ6_28440.
* NAD+ => Nicotinamide. NAD+ + Histone N6-acetyl-L-lysine + H2O <=> Nicotinamide + Histone-L-lysine + O-Acetyl-ADP-ribose + H+ (R10633, EC 2.3.1.286). Catalysed by NAD-dependent protein deacetylase/lipoamidase: cobB1 (IZ6_15360).
* NAD+ => Nicotinamide. NAD+ + Protein N6-acetyl-L-lysine + H2O <=> Nicotinamide + Protein lysine + O-Acetyl-ADP-ribose + H+ (R10634, EC 2.3.1.286). Catalysed by NAD-dependent protein deacetylase/lipoamidase: cobB1.
* NAD+ <=> NADP+. NADPH + NAD+ + H+ <=> NADP+ + NADH + H+ (R13176, EC 7.1.1.1). Catalysed by proton-translocating NAD(P)+ transhydrogenase subunit alpha: pntA (IZ6_05660), pntAB (IZ6_05670); proton-translocating NAD(P)+ transhydrogenase subunit beta: pntB (IZ6_05680).
* Nicotinamide D-ribonucleotide => Nicotinate D-ribonucleotide. Nicotinamide D-ribonucleotide + H2O <=> Nicotinate D-ribonucleotide + Ammonia (R02322, EC 3.5.1.42). Catalysed by nicotinamide-nucleotide amidase: IZ6_17590.
* Nicotinamide D-ribonucleotide => Nicotinamide-beta-riboside. Nicotinamide D-ribonucleotide + H2O <=> Nicotinamide-beta-riboside + Orthophosphate (R02323, EC 3.1.3.5). Catalysed by 5'/3'-nucleotidase: surE.

This pathway is Nicotinate and nicotinamide metabolism - Terrihabitans soli.
KEGG pathway tso00760
Class: Metabolism > Metabolism of cofactors and vitamins

[Modules complete in this genome]
* NAD biosynthesis, aspartate => quinolinate => NAD (M00115)
